Organism: Mus musculus (translated from human by orthology)

Regulation collected from pathway and interaction resources:
- Elf3 (ETS-related transcription factor Elf-3) induces transcription of [this gene product] [ARACNe-GTEx, ExTRI, GEREDB, SIGNOR, TRRUST, DoRothEA confidence A; PMID 10773884, 9234700]
- Pou2f3 (POU domain, class 2, transcription factor 3) induces transcription of [this gene product] [ExTRI, GOA, RegNetwork, TRED, TRRUST, DoRothEA confidence A; PMID 12624109, 8816448]
- Nkx3-1 (Homeobox protein Nkx-3.1) represses transcription of [this gene product] [GOA; PMID 19597465]
- Stat5a (Signal transducer and activator of transcription 5A) induces transcription of [this gene product] [TFactS; PMID 16293640]
- Stat5b (Signal transducer and activator of transcription 5B) induces transcription of [this gene product] [TFactS; PMID 16293640]
- Binding partners, no direction known: Abl1 [Lit-BM-17, SPIKE; PMID 18155796]; Crk [Lit-BM-17, SPIKE; PMID 18155796]; Cttn [Lit-BM-17, SPIKE; PMID 18155796]; Dlg4 [Lit-BM-17, SPIKE; PMID 18155796]; Hck [Lit-BM-17, SPIKE; PMID 18155796]; Itk [Lit-BM-17, SPIKE; PMID 18155796]; Src [IntAct, Lit-BM-17, SPIKE; PMID 18155796]; Yes1 [Lit-BM-17, SPIKE; PMID 18155796]

Target: Sprr2f
Identifier: O70557
Protein name: Small proline-rich protein 2F